Organism: Rhizoctonia solani. Proteins placed by automatic annotation (unreviewed entries).

Other members. Genes: RSOLAG22IIIB_04241 (A0A0K6FXD3), RSOLAG22IIIB_00993 (A0A0K6G1C4)

Pathway: sphingolipid metabolism (lipid metabolism) in Rhizoctonia solani.
